A KEGG organism pathway
Organism: Desulfatibacillum aliphaticivorans (Prokaryotes > Bacteria > Thermodesulfobacteriota > Desulfatibacillum)
Genes are placed on KEGG's reference pathway by orthology. The organism may not use every step.

## Reactions
* L-Methionine => S-Adenosyl-L-methionine. Orthophosphate + Diphosphate + S-Adenosyl-L-methionine <=> ATP + L-Methionine + H2O (R00177, EC 2.5.1.6). Catalysed by S-adenosylmethionine synthetase: Dalk_2506, Dalk_3253, Dalk_4027.
* 3-Dehydroshikimate => 3,5-Dehydroshikimate. 3-Dehydroshikimate + NADP+ <=> 3,5-Dehydroshikimate + NADPH + H+ (R12885, EC 1.1.1.25). Catalysed by shikimate dehydrogenase: Dalk_1761.

This pathway is Biosynthesis of various plant secondary metabolites - Desulfatibacillum aliphaticivorans.
KEGG pathway dal00999
Class: Metabolism > Biosynthesis of other secondary metabolites
